# LOC480600
Organism: Canis lupus familiaris

Receptors in cell-cell communication lists:
- ACKR2: listed by ConnectomeDB2025; inferred from the human pair; PMID 9405404
- CCR1: listed by ConnectomeDB2025; inferred from the human pair; PMID 11170631, 12381680, 9624164
- CCR3 (C-C chemokine receptor type 3): listed by ConnectomeDB2025; inferred from the human pair; PMID 7594543
- CCR4 (C-C chemokine receptor type 4): listed by ConnectomeDB2025; inferred from the human pair; PMID 8573157
- CCR5 (C-C chemokine receptor type 5): listed by ConnectomeDB2025; inferred from the human pair; PMID 10477718, 11170631, 11700073, 8663314